Pathway: O-Antigen nucleotide sugar biosynthesis - Bdellovibrio bacteriopascens
KEGG pathway bdv00541
Organism: Bdellovibrio bacteriopascens (Prokaryotes > Bacteria > Bdellovibrionota > Bdellovibrio)
The steps and any description are KEGG's general ones. This genome's genes are matched to them by orthology.
Only part of this genome's gene assignments is listed here.
Class: Metabolism > Glycan biosynthesis and metabolism

Reactions
N-Acetyl-alpha-D-glucosamine 1-phosphate => UDP-N-acetyl-alpha-D-glucosamine. UTP + N-Acetyl-alpha-D-glucosamine 1-phosphate <=> Diphosphate + UDP-N-acetyl-alpha-D-glucosamine (R00416, EC 2.7.7.23). Catalysed by bifunctional UDP-N-acetylglucosamine pyrophosphorylase / glucosamine-1-phosphate N-acetyltransferase: glmU (QJS83_00865).
